Organism: Putridiphycobacter roseus. Proteins placed by automatic annotation (unreviewed entries).

Sub-pathway: malonyl-CoA from acetyl-CoA
Step 1 of 1: biotin carboxylase (EC 6.3.4.14). Genes: accC (DNU06_13885, A0A2W1MXW0)
  N(6)-biotinyl-L-lysyl-[protein] + hydrogencarbonate + ATP = N(6)-carboxybiotinyl-L-lysyl-[protein] + ADP + phosphate + H(+) [RHEA:13501]
Step 1 of 1: acetyl-CoA carboxytransferase (EC 2.1.3.15). Genes: accA (DNU06_07285, A0A2W1NDX9), DNU06_17710 (A0A2W1NIN4), accD (DNU06_15350, A0A2W1NK41)
  N(6)-carboxybiotinyl-L-lysyl-[protein] + acetyl-CoA = N(6)-biotinyl-L-lysyl-[protein] + malonyl-CoA [RHEA:54728]

Pathway: malonyl-CoA biosynthesis (lipid metabolism) in Putridiphycobacter roseus.
